Organism: Halarcobacter ebronensis. Proteins placed by automatic annotation (unreviewed entries).

Sub-pathway: CO(2) and NH(3) from urea (urease route)
Step 1 of 1: urease (EC 3.5.1.5). Genes: ureB (CRV07_00690, A0A4Q1ARU3), ureC (CRV07_00685, A0A4Q1B050)
  urea + 2 H2O + H(+) = hydrogencarbonate + 2 NH4(+) [RHEA:20557]

Pathway: urea degradation (nitrogen metabolism) in Halarcobacter ebronensis.
